One subsystem of EMBL GEMs Massilia niastensis DSM 21313, a genome-scale metabolic model of Massilia niastensis DSM 21313: 9 reactions and 4 genes.
The model file names no subsystems; reactions are grouped by the subsystem or pathway that their identifiers have in BiGG, VMH, KEGG or MetaCyc, so a group may be only a fragment of its pathway.

- (R)-2,3-Dihydroxy-3-methylpentanoate → H2O + R 2 Oxo 3 methylpentanoate in the cytosol. Dihydroxy acid dehydratase  2 3 dihydroxy 3 methylpentanoate, encoded by WP_020652428.1.
- H2O + L-Isoleucine + NAD+ ⇌ H+ + NADH + Ammonium + R 2 Oxo 3 methylpentanoate in the cytosol. Isoleucine dehydrogenase (EC 1.4.1.20, 1.4.1.9), no gene assigned.
- Reduced glutathione + H2O ⇌ Cys-Gly + L-Glutamate in the extracellular space. Gamma glutamyltransferase (EC 3.4.19, 3.4.19.13), encoded by WP_026354903.1.
- L-Glutamate + 3-(Imidazol-4-yl)-2-oxopropyl phosphate → 2-Oxoglutarate + H+ + L-Histidinol phosphate in the cytosol. Histidinol phosphate transaminase (EC 2.6.1.9), encoded by WP_020652511.1.
- CoA + NAD+ + S Methylmalonate semialdehyde → CO2 + NADH + Propanoyl-CoA in the cytosol. Methylmalonate semialdehyde dehydrogenase  acylating, no gene assigned.
- H2O + S-Ribosyl-L-homocysteine → L-Homocysteine + D-Ribose in the cytosol. 5 deoxyribos 5 ylhomocysteinase (EC 4.4.1.21), no gene assigned.
- L-Cysteate → CO2 + Taurine in the cytosol. Sulfinoalanine decarboxylase (EC 4.1.1.15, 4.1.1.29), no gene assigned.
- Reduced thioredoxin + L methionine R oxide → H2O + L-Methionine + Oxidized thioredoxin in the cytosol. L methionine R oxide reductase  trdrd, encoded by WP_020652394.1.
- Hydrogen peroxide + L-Methionine → H2O + L methionine R oxide in the cytosol. L methionine R oxide  H2O2, encoded by WP_020652394.1.

Subsystem: Amino acids and related molecules